Organism: Peteryoungia ipomoeae. Proteins placed by automatic annotation (unreviewed entries).

Sub-pathway: phosphatidylethanolamine from CDP-diacylglycerol
Step 2 of 2: phosphatidylserine decarboxylase (EC 4.1.1.65). Genes: psd (FAA97_05905, A0A4S8P643)
  a 1,2-diacyl-sn-glycero-3-phospho-L-serine + H(+) = a 1,2-diacyl-sn-glycero-3-phosphoethanolamine + CO2 [RHEA:20828]

Pathway: phosphatidylethanolamine biosynthesis (phospholipid metabolism) in Peteryoungia ipomoeae.
